Erythritol degradation in Sneathiella chungangensis

Class: Carbohydrate metabolism. Proteins placed by automatic annotation (unreviewed entries).

Member: L-erythrulose-1-phosphate isomerase (EC 5.3.1.33). Genes: tpiA (GQF03_01305, A0A845M7K5)
  L-erythrulose 1-phosphate = D-erythrulose 4-phosphate [RHEA:49588]
